Citric Acid Cycle in Domibacillus tundrae PAMC 80007
Subsystem of EMBL GEMs Domibacillus tundrae PAMC 80007, a genome-scale metabolic model of Domibacillus tundrae PAMC 80007. It holds 10 reactions and 16 genes.
The model file names no subsystems; reactions are grouped by the subsystem or pathway that their identifiers have in BiGG, VMH, KEGG or MetaCyc, so a group may be only a fragment of its pathway.

1. Fumarase, EC 4.2.1.2
   Fumarate + H2O <-> L-Malate  (cytosol)
   Genes: WP_046179920.1 or WP_046181090.1

2. Malate dehydrogenase, EC 1.1.1.37
   L-Malate + NAD+ <-> H+ + NADH + Oxaloacetate  (cytosol)
   Genes: WP_046178584.1

3. Citrate synthase, EC 2.3.3.3
   Acetyl-CoA + H2O + Oxaloacetate -> Citrate + CoA + H+  (cytosol)
   Genes: WP_046178582.1

4. Aconitase, EC 4.2.1.3
   Citrate <-> Isocitrate  (cytosol)
   Genes: WP_046181006.1

5. Isocitrate dehydrogenase (NADP), EC 1.1.1.42
   Isocitrate + NADP+ <-> 2-Oxoglutarate + CO2 + NADPH  (cytosol)
   Genes: WP_046178583.1

6. 2-Oxogluterate dehydrogenase, EC 2.3.1.61
   2-Oxoglutarate + CoA + NAD+ -> CO2 + NADH + Succinyl-CoA  (cytosol)
   Genes: WP_046179693.1 and WP_046181351.1 and WP_046181352.1

7. Succinyl-CoA synthetase (ADP-forming), EC 6.2.1.5
   ATP + CoA + Succinate <-> ADP + Phosphate + Succinyl-CoA  (cytosol)
   Genes: WP_046179158.1 and WP_046179159.1

8. 2 oxoglutarate decarboxylase, EC 4.1.1.71
   2-Oxoglutarate + H+ -> CO2 + Succinic semialdehyde  (cytosol)
   Genes: WP_046178508.1

9. Malate dehydrogenase (ubiquinone 8 as acceptor)
   L-Malate + Ubiquinone-8 -> Oxaloacetate + Ubiquinol-8  (cytosol)
   Genes: WP_046180617.1

10. Succinate dehydrogenase, EC 1.3.5.1
   FADH2 + Fumarate -> FAD + Succinate  (cytosol)
   Genes: WP_046178614.1 and WP_046178615.1 and WP_046178616.1

Genes: WP_046181006.1, WP_046179693.1, WP_046181351.1, WP_046181352.1, WP_046178582.1, WP_046179920.1, WP_046181090.1, WP_046178583.1, WP_046178584.1, WP_046180617.1, WP_046178508.1, WP_046178614.1, WP_046178615.1, WP_046178616.1, WP_046179158.1, WP_046179159.1